UDP-alpha-D-glucuronate biosynthesis in Gloeobacter violaceus PCC 7421

Class: Nucleotide-sugar biosynthesis. Proteins placed by automatic annotation (unreviewed entries).

Sub-pathway: UDP-alpha-D-glucuronate from UDP-alpha-D-glucose
Step 1 of 1: UDP-glucose 6-dehydrogenase (EC 1.1.1.22). Genes: gll3719 (Q7NF08), gll2180 (Q7NIK3), gll1798 (Q7NJN4), glr1062 (Q7NLQ9), gll0969 (Q7NM00)
  UDP-alpha-D-glucose + 2 NAD(+) + H2O = UDP-alpha-D-glucuronate + 2 NADH + 3 H(+) [RHEA:23596]
